MapMan bin: Protein modification > glycosylation > N-linked glycosylation > complex N-glycan maturation > beta-1,3-galactosyltransferase
Species: Spirodela polyrhiza
Database: MapMan bin assignment (PLAZA 5.0)
Identifier: 18.1.1.6.9
Parent bin: Protein modification > glycosylation > N-linked glycosylation > complex N-glycan maturation

Genes assigned to this bin (1):
- Spipo0G0116800
